Organism: Pteropus alecto. Proteins placed by automatic annotation (unreviewed entries).

Sub-pathway: (S)-allantoin from urate
Step 1 of 3: factor independent urate hydroxylase (EC 1.7.3.3). Genes: PAL_GLEAN10023903 (L5K405)
  urate + O2 + H2O = 5-hydroxyisourate + H2O2 [RHEA:21368]

Pathway: urate degradation (purine metabolism) in Pteropus alecto.
